(R)-noradrenaline biosynthesis in Heliornis fulica

Class: Catecholamine biosynthesis. Proteins placed by automatic annotation (unreviewed entries).

Sub-pathway: (R)-noradrenaline from dopamine
Step 1 of 1: dopamine beta-monooxygenase (EC 1.14.17.1). Genes: Dbh (HELFUL_R06408, A0A7L2AM37)
  dopamine + 2 L-ascorbate + O2 = (R)-noradrenaline + 2 monodehydro-L-ascorbate radical + H2O [RHEA:19117]
